Organism: Nitrobacter vulgaris. Proteins placed by automatic annotation (unreviewed entries).

Sub-pathway: iminoaspartate from L-aspartate (oxidase route)
Step 1 of 1: L-aspartate oxidase (EC 1.4.3.16). Genes: B2M20_13045 (A0A1V4HW52)
  L-aspartate + O2 = iminosuccinate + H2O2 [RHEA:25876]

Sub-pathway: quinolinate from iminoaspartate
Step 1 of 1: quinolinate synthase (EC 2.5.1.72). Genes: nadA (B2M20_13040, A0A1V4HVV4)
  iminosuccinate + dihydroxyacetone phosphate = quinolinate + phosphate + 2 H2O + H(+) [RHEA:25888]

Sub-pathway: nicotinate D-ribonucleotide from quinolinate
Step 1 of 1: nicotinate-nucleotide diphosphorylase (carboxylating) (EC 2.4.2.19). Genes: B2M20_13050 (A0A1V4HX03)
  nicotinate beta-D-ribonucleotide + CO2 + diphosphate = quinolinate + 5-phospho-alpha-D-ribose 1-diphosphate + 2 H(+) [RHEA:12733]

Sub-pathway: deamido-NAD(+) from nicotinate D-ribonucleotide
Step 1 of 1: nicotinate-nucleotide adenylyltransferase (EC 2.7.7.18). Genes: nadD (B2M20_02695, A0A1V4I342)
  nicotinate beta-D-ribonucleotide + ATP + H(+) = deamido-NAD(+) + diphosphate [RHEA:22860]

Sub-pathway: NAD(+) from deamido-NAD(+) (L-Gln route)
Step 1 of 1: NAD(+) synthase (glutamine-hydrolyzing) (EC 6.3.5.1). Genes: nadE (B2M20_06575, A0A1V4I047)
  deamido-NAD(+) + L-glutamine + ATP + H2O = L-glutamate + AMP + diphosphate + NAD(+) + H(+) [RHEA:24384]

Pathway: NAD(+) biosynthesis (cofactor biosynthesis) in Nitrobacter vulgaris.
